beta-Alanine metabolism in Methanothrix soehngenii GP6
Subsystem of KBase model GCF_000204415.1, a genome-scale metabolic model of Methanothrix soehngenii GP6. It holds 3 reactions and 1 gene.
The model file names no subsystems; reactions are grouped by the subsystem or pathway that their identifiers have in BiGG, VMH, KEGG or MetaCyc, so a group may be only a fragment of its pathway.

- L-Aspartate + H+ -> CO2 + beta-Alanine in the cytosol. L-aspartate 1-carboxy-lyase (beta-alanine-forming) (EC 4.1.1.11, 4.1.1.15), no gene assigned. KEGG R00489.
- NADH + 2 H+ + beta-Alanine <-> H2O + NAD + 3-Aminopropanal in the cytosol. 3-aminopropanal:NAD+ oxidoreductase (EC 1.2.1.-, 1.2.1.19, 1.2.1.3), encoded by MCON_RS11705. KEGG R00904.
- ATP + beta-Alanine + Pantoate -> PPi + AMP + 2 H+ + PAN in the cytosol. (R)-Pantoate:beta-alanine ligase (AMP-forming) (EC 6.3.2.1), no gene assigned. KEGG R02473.